Organism: Cladophialophora carrionii. Proteins placed by automatic annotation (unreviewed entries).

Member: nitrite reductase [NAD(P)H] (EC 1.7.1.4); nitrite reductase (NADH) (EC 1.7.1.15). Genes: niiA (CLCR_01049, A0A1C1CCF0)
  NH4(+) + 3 NAD(+) + 2 H2O = nitrite + 3 NADH + 5 H(+) [RHEA:24628]
  NH4(+) + 3 NADP(+) + 2 H2O = nitrite + 3 NADPH + 5 H(+) [RHEA:24632]

Pathway: nitrate reduction (assimilation) (nitrogen metabolism) in Cladophialophora carrionii.
